Methionine and cysteine metabolism in Oryza sativa Japonica Group

Organism: Oryza sativa Japonica Group. PlantSEED functional roles with their genes and reactions; genes were assigned by protein similarity to curated Arabidopsis enzymes.

1-aminocyclopropane-1-carboxylate synthase (EC 4.4.1.14)
  genes: LOC_Os04g48850.1, LOC_Os05g25490.1, LOC_Os01g09700.1, LOC_Os05g10780.1, LOC_Os03g51740.1
  S-Adenosyl-L-methionine <=> H+ + 5-Methylthioadenosine + 1-Aminocyclopropane-1-carboxylate
5'-methylthioadenosine nucleosidase (EC 3.2.2.16)
  genes: LOC_Os06g02220.1
  H2O + 5-Methylthioadenosine <=> Adenine + 5-Methylthio-D-ribose
5-methylthioribose kinase (EC 2.7.1.100)
  genes: LOC_Os04g57410.1, LOC_Os04g57400.1
  ATP + 5-Methylthio-D-ribose <=> ADP + H+ + methylthioribose-1-phosphate
Methylthioribose-1-phosphate isomerase (EC 5.3.1.23)
  genes: LOC_Os11g11050.1
  methylthioribose-1-phosphate <=> methylthioribulose-1-phosphate
Methylthioribulose-1-phosphate dehydratase (EC 4.2.1.109)
  genes: LOC_Os01g01120.1, LOC_Os11g29370.1
  methylthioribulose-1-phosphate => H2O + 2,3-diketo5-methylthio-1-phosphopentane
2,3-diketo-5-methylthiopentyl-1-phosphate enolase-phosphatase (EC 3.1.3.77)
  genes: LOC_Os01g01120.1, LOC_Os11g29370.1
  2,3-diketo5-methylthio-1-phosphopentane <=> 2-Hydroxy-3-keto-5-methylthiopentenyl-1-phosphate
  H2O + 2-Hydroxy-3-keto-5-methylthiopentenyl-1-phosphate => Phosphate + 1,2-dihydroxy-3-keto-5-methylthiopentene
1,2-dihydroxy-3-keto-5-methylthiopentene dioxygenase (EC 1.13.11.54)
  genes: LOC_Os04g27830.1, LOC_Os10g28350.1, LOC_Os03g06620.1, LOC_Os10g28360.1
  O2 + 1,2-dihydroxy-3-keto-5-methylthiopentene => Formate + 2 H+ + 4-methylthio 2-oxobutyrate
Adenosylhomocysteinase (EC 3.3.1.1)
  genes: LOC_Os11g26850.2
  H2O + S-Adenosyl-homocysteine <=> Homocysteine + Adenosine
Homocysteine S-methyltransferase (EC 2.1.1.10)
  genes: LOC_Os10g28630.1, LOC_Os12g41390.1, LOC_Os01g56610.1, LOC_Os03g12110.1
  S-Adenosyl-L-methionine + Homocysteine <=> S-Adenosyl-homocysteine + L-Methionine + H+
  Homocysteine + S-Methyl-L-methionine <=> 2 L-Methionine + H+
S-adenosylmethionine synthetase (EC 2.5.1.6)
  genes: LOC_Os05g04510.1, LOC_Os01g10940.1, LOC_Os07g29440.1, LOC_Os01g18860.1, LOC_Os01g22010.3
  H2O + ATP + L-Methionine => Phosphate + PPi + S-Adenosyl-L-methionine
Homoserine kinase (EC 2.7.1.39)
  genes: LOC_Os02g58510.1
  ATP + L-Homoserine <=> ADP + H+ + O-Phospho-L-homoserine
Cystathionine beta-lyase (EC 4.4.1.8)
  genes: LOC_Os06g07960.1, LOC_Os06g07860.1
  H2O + L-Cystathionine <=> NH3 + Pyruvate + Homocysteine
5-methyltetrahydropteroyltriglutamate--homocysteine methyltransferase (EC 2.1.1.14)
  genes: LOC_Os12g42884.1, LOC_Os12g42876.1
  Homocysteine + 5-Methyltetrahydropteroyltri-L-glutamate => L-Methionine + tetrahydropteroyl tri-L-glutamate
  Homocysteine + 5-Methyltetrahydrofolate => L-Methionine + Tetrahydrofolate
Methionine S-methyltransferase (EC 2.1.1.12)
  genes: LOC_Os05g01470.1
  S-Adenosyl-L-methionine + L-Methionine <=> S-Adenosyl-homocysteine + S-Methyl-L-methionine
Cysteine synthase (EC 2.5.1.47)
  genes: LOC_Os01g74650.1, LOC_Os06g36820.1, LOC_Os06g36850.1, LOC_Os06g05700.1, LOC_Os06g05690.1, LOC_Os03g53650.1, LOC_Os12g42980.1, LOC_Os06g36840.1, LOC_Os06g36880.1, LOC_Os04g08350.1
  Acetyl-CoA + L-Serine + H2S <=> CoA + Acetate + L-Cysteine
Serine acetyltransferase (EC 2.3.1.30)
  genes: LOC_Os01g52260.1, LOC_Os05g45710.1, LOC_Os02g10830.1, LOC_Os03g10050.1, LOC_Os03g08660.1, LOC_Os03g04140.1
  Acetyl-CoA + L-Serine + H2S <=> CoA + Acetate + L-Cysteine

Class: Amino acids

MetaCyc pathways covered: S-adenosyl-L-methionine cycle II; S-methyl-L-methionine cycle; L-methionine biosynthesis II (plants); homocysteine and cysteine interconversion